Pathway: Tyrosine metabolism - Citrobacter braakii
KEGG pathway cbra00350
Organism: Citrobacter braakii (Prokaryotes > Bacteria > Enterobacteria > Citrobacter)
Projected from a reference pathway through KEGG orthologs, so not all of it need apply to this organism.
Class: Metabolism > Amino acid metabolism

Homoprotocatechuate degradation, homoprotocatechuate => 2-oxohept-3-enedioate (module M00533, complete in this genome)
1) 3,4-Dihydroxyphenylacetate <=> 2-Hydroxy-5-carboxymethylmuconate semialdehyde. 3,4-Dihydroxyphenylacetate + Oxygen <=> 2-Hydroxy-5-carboxymethylmuconate semialdehyde (R03303, EC 1.13.11.15). Catalysed by 3,4-dihydroxyphenylacetate 2,3-dioxygenase: hpaD (A6J81_18535).
2) 2-Hydroxy-5-carboxymethylmuconate semialdehyde <=> 5-Carboxymethyl-2-hydroxymuconate. 2-Hydroxy-5-carboxymethylmuconate semialdehyde + NAD+ + H2O <=> 5-Carboxymethyl-2-hydroxymuconate + NADH + H+ (R04418, EC 1.2.1.60). Catalysed by 5-carboxymethyl-2-hydroxymuconic-semialdehyde dehydrogenase: hpaE (A6J81_18540).
3) 5-Carboxymethyl-2-hydroxymuconate <=> 5-Carboxy-2-oxohept-3-enedioate (R04379, EC 5.3.3.10). Catalysed by 5-carboxymethyl-2-hydroxymuconate isomerase: A6J81_18530.
4) 5-Carboxy-2-oxohept-3-enedioate => 2-Hydroxyhepta-2,4-dienedioate. 5-Carboxy-2-oxohept-3-enedioate <=> 2-Hydroxyhepta-2,4-dienedioate + CO2 (R04380, EC 4.1.1.68). Catalysed by 5-oxopent-3-ene-1,2,5-tricarboxylate decarboxylase / 2-hydroxyhepta-2,4-diene-1,7-dioate isomerase: A6J81_18545, A6J81_18550.
5) 2-Hydroxyhepta-2,4-dienedioate <=> 2-Oxohept-3-enedioate. 2-Oxohept-3-enedioate <=> 2-Hydroxyhepta-2,4-dienedioate (R04134, EC 5.3.3.-). Catalysed by 5-oxopent-3-ene-1,2,5-tricarboxylate decarboxylase / 2-hydroxyhepta-2,4-diene-1,7-dioate isomerase: A6J81_18545, A6J81_18550.

Further reactions
- L-Tyrosine <=> 3-(4-Hydroxyphenyl)pyruvate. L-Tyrosine + 2-Oxoglutarate <=> 3-(4-Hydroxyphenyl)pyruvate + L-Glutamate (R00734, EC 2.6.1.1, 2.6.1.57, 2.6.1.9). Catalysed by aspartate aminotransferase: A6J81_08125; histidinol-phosphate aminotransferase: A6J81_00945; aromatic-amino-acid transaminase: A6J81_15330.
- 4-Maleylacetoacetate <=> 4-Fumarylacetoacetate (R03181, EC 5.2.1.2). Catalysed by maleylacetoacetate isomerase: maiA (A6J81_00345).
- L-Tyrosine <=> Phenol. L-Tyrosine + H2O <=> Phenol + Pyruvate + Ammonia (R00728, EC 4.1.99.2). Catalysed by tyrosine phenol-lyase: A6J81_13920.
- 2,5-Dihydroxybenzoate => Maleylpyruvate. 2,5-Dihydroxybenzoate + Oxygen <=> Maleylpyruvate (R02656, EC 1.13.11.4). Catalysed by gentisate 1,2-dioxygenase: gtdA (A6J81_00335).
- 3-Fumarylpyruvate => Pyruvate + Fumarate. 3-Fumarylpyruvate + H2O <=> Fumarate + Pyruvate (R01085, EC 3.7.1.20). Catalysed by fumarylpyruvate hydrolase: A6J81_00340.
- 4-Hydroxyphenylacetate => 3,4-Dihydroxyphenylacetate. 4-Hydroxyphenylacetate + Oxygen + NADH + H+ <=> 3,4-Dihydroxyphenylacetate + NAD+ + H2O (R02698, EC 1.14.14.9). Catalysed by 4-hydroxyphenylacetate 3-monooxygenase: hpaB (A6J81_18505); flavin reductase (NADH): hpaC (A6J81_18500).
- 2-Hydroxyhepta-2,4-dienedioate => 2,4-Dihydroxyhept-2-enedioate. 2-Hydroxyhepta-2,4-dienedioate + H2O <=> 2,4-Dihydroxyhept-2-enedioate (R06897, EC 4.2.1.-). Catalysed by 2-oxo-hept-3-ene-1,7-dioate hydratase: hpaH (A6J81_18525).
- 2,4-Dihydroxyhept-2-enedioate => Succinate semialdehyde. Succinate semialdehyde + Pyruvate <=> 2,4-Dihydroxyhept-2-enedioate (R01647, EC 4.1.2.52). Catalysed by 4-hydroxy-2-oxoheptanedioate aldolase: hpaI (A6J81_18520).
- Succinate semialdehyde => Succinate. Succinate semialdehyde + NAD+ + H2O <=> Succinate + NADH + H+ (R00713, EC 1.2.1.16). Catalysed by succinate-semialdehyde dehydrogenase / glutarate-semialdehyde dehydrogenase: A6J81_22940.
- Succinate semialdehyde => Succinate. Succinate semialdehyde + NADP+ + H2O <=> Succinate + NADPH + H+ (R00714, EC 1.2.1.16, 1.2.1.79). Catalysed by succinate-semialdehyde dehydrogenase / glutarate-semialdehyde dehydrogenase: A6J81_22940.
- 2-Oxohept-3-enedioate => 2,4-Dihydroxyhept-2-enedioate. 2-Oxohept-3-enedioate + H2O <=> 2,4-Dihydroxyhept-2-enedioate (R04132, EC 4.2.1.-). Catalysed by 2-oxo-hept-3-ene-1,7-dioate hydratase: hpaH.
- 3-Hydroxyphenylacetate => 3,4-Dihydroxyphenylacetate. 3-Hydroxyphenylacetate + Oxygen + NADH + H+ <=> 3,4-Dihydroxyphenylacetate + NAD+ + H2O (R03299, EC 1.14.14.9). Catalysed by 4-hydroxyphenylacetate 3-monooxygenase: hpaB; flavin reductase (NADH): hpaC.
- (R)-3-(4-Hydroxyphenyl)lactate <=> 3-(4-Hydroxyphenyl)pyruvate. (R)-3-(4-Hydroxyphenyl)lactate + NAD+ <=> 3-(4-Hydroxyphenyl)pyruvate + NADH + H+ (R03337, EC 1.1.1.237). Catalysed by hydroxycarboxylate dehydrogenase B: A6J81_08975.
- (R)-3-(4-Hydroxyphenyl)lactate <=> 3-(4-Hydroxyphenyl)pyruvate. (R)-3-(4-Hydroxyphenyl)lactate + NADP+ <=> 3-(4-Hydroxyphenyl)pyruvate + NADPH + H+ (R03339, EC 1.1.1.237). Catalysed by hydroxycarboxylate dehydrogenase B: A6J81_08975.
- 3,4-Dihydroxyphenylethyleneglycol <=> 3,4-Dihydroxymandelaldehyde. 3,4-Dihydroxyphenylethyleneglycol + NAD+ <=> 3,4-Dihydroxymandelaldehyde + NADH + H+ (R04880, EC 1.1.1.1). Catalysed by S-(hydroxymethyl)glutathione dehydrogenase / alcohol dehydrogenase: A6J81_04770; acetaldehyde dehydrogenase / alcohol dehydrogenase: A6J81_05800; alcohol dehydrogenase: fucO (A6J81_16250), A6J81_17990.

Modules complete in this genome
- Homoprotocatechuate degradation, homoprotocatechuate => 2-oxohept-3-enedioate (M00533)
